Organism: Panicum hallii
Source: MapMan bin assignment (PLAZA 5.0)

Group-I (12):
Pahal.1G045000, Pahal.1G385300, Pahal.2G332800, Pahal.2G400600, Pahal.2G431800, Pahal.3G084300, Pahal.5G056900, Pahal.6G208700, Pahal.7G003300, Pahal.7G179200, Pahal.9G338300, Pahal.9G562900

Group-II (5):
Pahal.1G430200, Pahal.3G473400, Pahal.5G450100, Pahal.2G435500, Pahal.6G110800

MapMan bin: Cytoskeleton organisation > microfilament network > actin polymerisation > formin actin filament elongation factor activities
Identifier: 20.2.2.6
Parent bin: Cytoskeleton organisation > microfilament network > actin polymerisation
Child terms with annotated genes: Cytoskeleton organisation > microfilament network > actin polymerisation > formin actin filament elongation factor activities > group-I formin (12); Cytoskeleton organisation > microfilament network > actin polymerisation > formin actin filament elongation factor activities > group-II formin (5)
